MapMan bin: Lipid metabolism > phytosterol biosynthesis > plant sterol pathway > sterol C-24 methyltransferase
Species: Magnolia biondii
Database: MapMan bin assignment (PLAZA 5.0)
Identifier: 5.5.1.1
Parent bin: Lipid metabolism > phytosterol biosynthesis > plant sterol pathway

Genes assigned to this bin (1):
- MBI05_g03214_MAGBIO
